A KEGG organism pathway
Organism: Mangrovibacter phragmitis (Prokaryotes > Bacteria > Enterobacteria > Mangrovibacter)
The steps and any description are KEGG's general ones. This genome's genes are matched to them by orthology.

[Reaction sequence 1]
1) Nitrate <=> Nitrite. Nitrite + Acceptor + H2O <=> Nitrate + Reduced acceptor (R00798, EC 1.7.99.-). Catalysed by nitrate reductase / nitrite oxidoreductase, beta subunit: narH (MPHASIOC01_002323); assimilatory nitrate reductase catalytic subunit: MPHASIOC01_001227; nitrate reductase gamma subunit: narI (MPHASIOC01_002321).
2) Nitrite => Ammonia. Ammonia + 3 NAD+ + 2 H2O <=> Nitrite + 3 NADH + 3 H+ (R00787, EC 1.7.1.4). Catalysed by nitrite reductase [NAD(P)H]: nirB (MPHASIOC01_001228). Alternatively: Ammonia + 3 NADP+ + 2 H2O <=> Nitrite + 3 NADPH + 3 H+ (R00789, EC 1.7.1.4). Catalysed by nitrite reductase [NAD(P)H]: nirB.

[Further reactions]
- Nitrogen => Ammonia. 16 ATP + Nitrogen + 8 Reduced ferredoxin + 8 H+ + 16 H2O <=> 16 Orthophosphate + 16 ADP + 8 Oxidized ferredoxin + 2 Ammonia + Hydrogen (R05185, EC 1.18.6.1). Catalysed by nitrogenase molybdenum-iron protein alpha chain: nifD (MPHASIOC01_000866); nitrogenase iron protein NifH: nifH (MPHASIOC01_000865); nitrogenase molybdenum-iron protein beta chain: nifK (MPHASIOC01_000867).
- Nitrate => Nitrite. Nitrate + Hydroquinone <=> Nitrite + Quinone + H2O (R09497, EC 1.7.5.1). Catalysed by nitrate reductase / nitrite oxidoreductase, beta subunit: narH; nitrate reductase gamma subunit: narI.
- Carbamoyl phosphate => Carbamate. ATP + Carbamate <=> ADP + Carbamoyl phosphate (R01395, EC 2.7.2.2). Catalysed by carbamate kinase: arcC (MPHASIOC01_004862).
- Ammonia => L-Glutamine. ATP + L-Glutamate + Ammonia <=> ADP + Orthophosphate + L-Glutamine (R00253, EC 6.3.1.2). Catalysed by glutamine synthetase: glnA (MPHASIOC01_005441).
- L-Glutamate <=> Ammonia. L-Glutamate + NADP+ + H2O <=> 2-Oxoglutarate + Ammonia + NADPH + H+ (R00248, EC 1.4.1.13). Catalysed by glutamate synthase (NADPH) large chain: gltB (MPHASIOC01_003713); glutamate synthase (NADPH) small chain: MPHASIOC01_003714.
- L-Glutamine => L-Glutamate. 2 L-Glutamate + NADP+ <=> L-Glutamine + 2-Oxoglutarate + NADPH + H+ (R00114, EC 1.4.1.13). Catalysed by glutamate synthase (NADPH) large chain: gltB; glutamate synthase (NADPH) small chain: MPHASIOC01_003714.
- CO2 => HCO3-. HCO3- + H+ <=> CO2 + H2O (R10092, EC 4.2.1.1). Catalysed by carbonic anhydrase: can (MPHASIOC01_004480).
- Hydroxylamine => Ammonia. Ammonia + NAD+ + H2O <=> Hydroxylamine + NADH + H+ (R00143, EC 1.7.99.1). Catalysed by hydroxylamine reductase: hcp (MPHASIOC01_000567).
- 2-Nitropropane => Nitrite. Ethylnitronate + Oxygen + Reduced FMN <=> Acetaldehyde + Nitrite + FMN + H2O (R00025, EC 1.13.12.16). Catalysed by nitronate monooxygenase: MPHASIOC01_000780.

[Other genes on the map]
- MPHASIOC01_002325: NarK family nitrate/nitrite MFS transporter [K02575]
- MPHASIOC01_001231: ABC transporter substrate-binding protein [K15576]
- ntrB (MPHASIOC01_001230): (GenBank) nitrate ABC transporter permease [K15577]
- MPHASIOC01_001229: ABC transporter ATP-binding protein [K15578; EC 7.3.2.4]

The pathway described above: Nitrogen metabolism - Mangrovibacter phragmitis
KEGG pathway mphg00910
Class: Metabolism > Energy metabolism

[Modules complete in this genome]
- Assimilatory nitrate reduction, nitrate => ammonia (M00531)
- Nitrogen fixation, nitrogen => ammonia (M00175)
